A KEGG organism pathway
Organism: Syntrophus aciditrophicus (Prokaryotes > Bacteria > Thermodesulfobacteriota > Syntrophus)
The steps and any description are KEGG's general ones. This genome's genes are matched to them by orthology.

Reactions
Cys-Gly => Glycine + L-Cysteine. Cys-Gly + H2O <=> L-Cysteine + Glycine (R00899, EC 3.4.11.1). Catalysed by leucyl aminopeptidase: SYN_02170.
R-S-Cysteinylglycine => S-Substituted L-cysteine + Glycine. R-S-Cysteinylglycine + H2O <=> S-Substituted L-cysteine + Glycine (R04951, EC 3.4.11.1). Catalysed by leucyl aminopeptidase: SYN_02170.
NADP+ => NADPH. Isocitrate + NADP+ <=> 2-Oxoglutarate + CO2 + NADPH + H+ (R00267, EC 1.1.1.42). Catalysed by isocitrate dehydrogenase: SYN_01410.
Putrescine => Spermidine. S-Adenosylmethioninamine + Putrescine <=> 5'-Methylthioadenosine + Spermidine (R01920, EC 2.5.1.16). Catalysed by spermidine synthase: SYN_01347.
Cadaverine => Aminopropylcadaverine. S-Adenosylmethioninamine + Cadaverine <=> 5'-Methylthioadenosine + Aminopropylcadaverine (R08359, EC 2.5.1.16). Catalysed by spermidine synthase: SYN_01347.

The pathway described above: Glutathione metabolism - Syntrophus aciditrophicus
KEGG pathway sat00480
Class: Metabolism > Metabolism of other amino acids
